Glycosylphosphatidylinositol-anchor biosynthesis in Varanus komodoensis

Class: Glycolipid biosynthesis. Proteins placed by automatic annotation (unreviewed entries).

Member: phosphatidylinositol N-acetylglucosaminyltransferase (EC 2.4.1.198). Genes: ENSVKKG00000011039.1 (A0A8D2L3N0)
  a 1,2-diacyl-sn-glycero-3-phospho-(1D-myo-inositol) + UDP-N-acetyl-alpha-D-glucosamine = a 6-(N-acetyl-alpha-D-glucosaminyl)-1-(1,2-diacyl-sn-glycero-3-phospho)-1D-myo-inositol + UDP + H(+) [RHEA:14789]
Other members. Genes: ENSVKKG00000002360.1 (A0A8D2IMF8), ENSVKKG00000001924.1 (A0A8D2INS5), ENSVKKG00000000727.1 (A0A8D2IQJ4), PIGM (A0A8D2J7I9), ENSVKKG00000005744.1 (A0A8D2JFK0), ENSVKKG00000008122.1 (A0A8D2L0C9), PIGX (A0A8D2L2N1), PIGF (A0A8D2L882), PIGC (A0A8D2LCI6), ENSVKKG00000014119.1 (A0A8D2LE43), ENSVKKG00000016122.1 (A0A8D2LMB4), PIGP (A0A8D2LMT0), PIGW (A0A8D2LV25), PIGH (A0A8D2LY12), PIGU (A0A8D2Q871)
